Organism: Magnolia biondii
Source: MapMan bin assignment (PLAZA 5.0)

Small component SAE1 (1):
MBI11_g22694_MAGBIO

Large component SAE2 (1):
MBI11_g32384_MAGBIO

MapMan bin: Protein homeostasis > ubiquitin-proteasome system > ubiquitin-fold protein conjugation > SUMO conjugation (sumoylation) > SUMO activating E1 heterodimer
Identifier: 19.2.2.2.2
Parent bin: Protein homeostasis > ubiquitin-proteasome system > ubiquitin-fold protein conjugation > SUMO conjugation (sumoylation)
Child terms with annotated genes: Protein homeostasis > ubiquitin-proteasome system > ubiquitin-fold protein conjugation > SUMO conjugation (sumoylation) > SUMO activating E1 heterodimer > small component SAE1 (1); Protein homeostasis > ubiquitin-proteasome system > ubiquitin-fold protein conjugation > SUMO conjugation (sumoylation) > SUMO activating E1 heterodimer > large component SAE2 (1)
